A KEGG organism pathway
Organism: Rhodococcus opacus PD630 (Prokaryotes > Bacteria > Actinomycetota > Rhodococcus)
Projected from a reference pathway through KEGG orthologs, so not all of it need apply to this organism.

## Genes
* Pd630_LPD01243: Putative epoxide hydrolase [K21159]
* Pd630_LPD04021: Putative epoxide hydrolase [K21159]

## Compounds on the reference map, across all species
L-Tyrosine; Malonyl-CoA; Chorismate; D-Mannose 1-phosphate; 6-Methylsalicylate; C-1027 Chromophore; Aromatized C-1027 chromophore; dTDP-4-dimethylamino-4,6-dideoxy-5-C-methyl-D-allose; 3,4-Dihydro-7-methoxy-2-methylene-3-oxo-2H-1,4-benzoxazine-5-carbonyl-CoA; (S)-3-Chloro-4,5-dihydroxy-beta-phenylalanyl-[pcp]; 3,4-Dihydro-7-methoxy-2-methylene-3-oxo-2H-1,4-benzoxazine-5-carboxylic acid; Calicheamicin gamma(1)I; Neocarzinostatin chromophore; 2-Amino-2-deoxyisochorismate; 3-(1-Carboxyvinyloxy)anthranilate; (S)-3-Chloro-beta-tyrosyl-[pcp]; 2-Hydroxy-7-methoxy-5-methyl-1-naphthoate; 2-Hydroxy-7-methoxy-5-methyl-1-naphthoyl-CoA; 2-Hydroxy-5-methyl-1-naphthoate; 2,7-Dihydroxy-5-methyl-1-naphthoate; Maduropeptin chromophore; Kedarcidin chromophore; 3,4-Dihydro-2-methylene-3-oxo-2H-1,4-benzoxazine-5-carboxylate; 3,4-Dihydro-7-hydroxy-2-methylene-3-oxo-2H-1,4-benzoxazine-5-carboxylate; (S)-beta-Tyrosine; (S)-beta-Tyrosyl-[pcp]; 3-(4-Hydroxyphenyl)-3-oxopropanoyl-[pcp]; 6-Methylsalicylyl-CoA; 3,6-Dimethylsalicylyl-CoA; NDP-D-mannose; NDP-4-oxo-6-deoxy-D-mannose; NDP-2,6-dideoxy-D-glycero-hex-2-enos-4-ulose; NDP-2-amino-4-oxo-2,6-dideoxy-D-galactose; NDP-2-amino-2,6-dideoxy-D-galactose; NDP-2-methylamino-2,6-dideoxy-D-galactose; 3,6,8-Trihydroxy-2-naphthoate; 3,6,7,8-Tetrahydroxy-2-naphthoate; 3-Hydroxy-6,7,8-trimethoxy-2-naphthoate; 3-Hydroxy-7,8-dimethoxy-6-isopropoxy-2-naphthoate; 3-Hydroxy-7,8-dimethoxy-6-isopropoxy-2-naphthoyl-CoA; Azatyrosine; (R)-2-Aza-beta-tyrosine; (R)-2-Aza-beta-tyrosyl-[pcp]; (R)-2-Aza-3-chloro-beta-tyrosyl-[pcp]; Calicheamicinone; Calicheamicin T0; 4-Deoxy-4-thio-alpha-D-digitoxosyl-calicheamicin T0; Calicheamicin PsAg; Calicheamicin alpha1(I); Calicheamicin alpha3(I); Orsellinate-[acp]; 2-Methoxyorsellinate-[acp]; 5-Iodo-2-methoxyorsellinate-[acp]; 3-Hydroxy-5-iodo-2-methoxyorsellinate-[acp]; 5-Iodo-2,3-dimethoxyorsellinate-[acp]; dTDP-4-hydroxyamino-4,6-dideoxy-alpha-D-glucose; dTDP-4-deoxy-4-thio-alpha-D-digitoxose; dTDP-3-O-methyl-beta-L-rhamnose; dTDP-4-ethylamino-3-O-methyl-2,4-dideoxy-L-threo-pentopyranose; 3-Hydroxyhexadeca-4,6,8,10,12,14-hexaenoyl-[acp]; 1,3,5,7,9,11,13-Pentadecaheptaene; 3-(2-Chloro-3-hydroxy-4-methoxyphenyl)-3-hydroxypropanoyl-[pcp]; dTDP-madurosamine

Name of this pathway: Biosynthesis of enediyne antibiotics - Rhodococcus opacus PD630
KEGG pathway roa01059
Class: Metabolism > Metabolism of terpenoids and polyketides

Enediyne natural products are potent antitumor antibiotics produced by a variety of Actinomycetes. Enediyne has a unique structure consisting of three building blocks: aromatic, sugar and enediyne core. The enediyne core contains two acetylenic groups conjugated to a double bond in a 9- or 10-membered ring, and it is synthesized by an iterative type I polyketide synthase and other tailoring proteins. The 10-membered enediyne such as calicheamicin also contains an allylic trisulfide group, which acts as a trigger for diradical formation. This diagram shows the biosynthesis of C-1027, maduropeptin, neocarzinostatin, kedarcidin and calicheamicin. Some aromatic moieties are synthesized via iterative type I polyketide synthases, and others are derived from chorismate and aromatic amino acids such as tyrosine and azatyrosine. Finally, the aromatic and sugar building blocks are attached to the enediyne core by acyltransferases, condensation enzymes and glucosyltransferases.

## Related pathways
* Phenylalanine, tyrosine and tryptophan biosynthesis; Polyketide sugar unit biosynthesis; Pyruvate metabolism
